EMBL GEMs Sphaerotilus natans subsp natans DSM 6575: Lipopolysaccharide Biosynthesis / Recycling
Organism: Sphaerotilus natans subsp natans DSM 6575
33 reactions and 28 genes.
The model file names no subsystems; reactions are grouped by the subsystem or pathway that their identifiers have in BiGG, VMH, KEGG or MetaCyc, so a group may be only a fragment of its pathway.

1. 3-deoxy -D-manno-octulosonic -acid 8-phosphate synthase (KDOPS), EC 2.5.1.55
   D-Arabinose 5-phosphate + H2O + Phosphoenolpyruvate -> 3-Deoxy-D-manno-octulosonate 8-phosphate + Phosphate  (cytosol)
   Genes: WP_037485392.1

2. 3-deoxy-manno-octulosonate-8-phosphatase (KDOPP), EC 3.1.3.45
   H2O + 3-Deoxy-D-manno-octulosonate 8-phosphate -> 3-Deoxy-D-manno-2-octulosonate + Phosphate  (cytosol)
   Genes: WP_037482521.1

3. 3-deoxy-manno-octulosonate cytidylyltransferase (KDOCT2), EC 2.7.7.38
   CTP + 3-Deoxy-D-manno-2-octulosonate -> CMP-3-deoxy-D-manno-octulosonate + Diphosphate  (cytosol)
   Genes: WP_037477657.1

4. 3-deoxy-D-manno-octulosonic acid transferase (MOAT), EC 2.4.99.12
   CMP-3-deoxy-D-manno-octulosonate + 2,3,2'3'-Tetrakis(beta-hydroxymyristoyl)-D-glucosaminyl-1,6-beta-D-glucosamine 1,4'-bisphosphate -> CMP + H+ + KDO-lipid IV(A)  (cytosol)
   Genes: WP_051631432.1

5. 3-deoxy-D-manno-octulosonic acid transferase (MOAT2), EC 2.4.99.13
   CMP-3-deoxy-D-manno-octulosonate + KDO-lipid IV(A) -> CMP + H+ + KDO(2)-lipid IV(A)  (cytosol)
   Genes: WP_051631432.1

6. Endotoxin Synthesis (lauroyl transferase) (EDTXS1), EC 2.3.1.241
   Dodecanoyl-ACP (n-C12:0ACP) + KDO(2)-lipid IV(A) -> Acyl carrier protein + KDO(2)-lipid IV(A) with laurate  (cytosol)
   Genes: WP_037479764.1 or WP_037479950.1

7. UDP-N-acetylglucosamine acyltransferase (UAGAAT), EC 2.3.1.129
   (R)-3-Hydroxytetradecanoyl-[acyl-carrier protein] + UDP-N-acetyl-D-glucosamine <-> Acyl carrier protein + UDP-3-O-(3-hydroxytetradecanoyl)-N-acetylglucosamine  (cytosol)
   Genes: WP_037477740.1 or (WP_037477740.1 and WP_037481750.1)

8. UDP-3-O-acetylglucosamine deacetylase (UHGADA), EC 3.5.1.108
   H2O + UDP-3-O-(3-hydroxytetradecanoyl)-N-acetylglucosamine -> Acetate + UDP-3-O-(3-hydroxytetradecanoyl)-D-glucosamine  (cytosol)
   Genes: WP_037480286.1

9. UDP-3-O-(3-hydroxymyristoyl)glucosamine acyltransferase (U23GAAT), EC 2.3.1.191
   (R)-3-Hydroxytetradecanoyl-[acyl-carrier protein] + UDP-3-O-(3-hydroxytetradecanoyl)-D-glucosamine -> Acyl carrier protein + H+ + UDP-2,3-bis(3-hydroxytetradecanoyl)glucosamine  (cytosol)
   Genes: WP_037477742.1

10. Lipid A disaccaride synthase (LPADSS), EC 2.4.1.182
   2,3-Bis(3-hydroxytetradecanoyl)-beta-D-glucosaminyl 1-phosphate + UDP-2,3-bis(3-hydroxytetradecanoyl)glucosamine -> H+ + Lipid A Disaccharide + UDP  (cytosol)
   Genes: WP_037477738.1

11. Tetraacyldisaccharide 4'kinase (TDSK), EC 2.7.1.130
   ATP + Lipid A Disaccharide -> ADP + H+ + 2,3,2'3'-Tetrakis(beta-hydroxymyristoyl)-D-glucosaminyl-1,6-beta-D-glucosamine 1,4'-bisphosphate  (cytosol)
   Genes: WP_051631462.1

12. UDP-sugar hydrolase (USHD), EC 3.6.1.54
   H2O + UDP-2,3-bis(3-hydroxytetradecanoyl)glucosamine -> 2 H+ + 2,3-Bis(3-hydroxytetradecanoyl)-beta-D-glucosaminyl 1-phosphate + UMP  (cytosol)
   Genes: WP_037484233.1

13. Endotoxin Synthesis (myristoyl transferase) (EDTXS2), EC 2.3.1.243
   KDO(2)-lipid IV(A) with laurate + Myristoyl-ACP (n-C14:0ACP) -> Acyl carrier protein + KDO(2)-lipid (A)  (cytosol)

14. Heptosyltransferase I (LPS core synthesis) (HEPT1), EC 2.4
   ADP-L-glycero-D-manno-heptose + KDO(2)-lipid (A) -> ADP + H+ + Heptosyl-kdo2-lipidA  (cytosol)
   Genes: WP_037477376.1

15. Heptosyltransferase II (LPS core synthesis) (HEPT2), EC 2
   ADP-L-glycero-D-manno-heptose + Heptosyl-kdo2-lipidA -> ADP + H+ + Heptosyl-heptosyl-kdo2-lipidA  (cytosol)
   Genes: WP_051632331.1

16. Glucosyltransferase (LPS core synthesis) (glucosyl-(1->4Hep1)-heptosyl-(1->3)-heptosyl-(1->5)-kdo2-lipidA) (GLCTR4)
   Heptosyl-heptosyl-kdo2-lipidA + UDPglucose -> H+ + UDP + Glucosyl-heptosyl-heptosyl-kdo2-lipidA  (cytosol)
   Genes: WP_051631640.1

17. Heptosyltransferase (LPS core synthesis) (heptosyl-(1->3Hep2)-glucosyl-(1->4Hep1)-heptosyl-(1->3)-heptosyl-(1->5)-kdo2-lipidA) (HEPT5)
   ADP-L-glycero-D-manno-heptose + Glucosyl-heptosyl-heptosyl-kdo2-lipidA -> ADP + H+ + Heptosyl-glucosyl-heptosyl-heptosyl-kdo2-lipidA  (cytosol)

18. Geobacter metallireucens modelified lipid A transport via ABC system (periplasm) (GM1LIPAabcpp)
   ATP [cytosol] + H2O [cytosol] + Heptosyl-glucosyl-heptosyl-heptosyl-kdo2-lipidA [cytosol] -> ADP [cytosol] + H+ [cytosol] + Phosphate [cytosol] + Heptosyl-glucosyl-heptosyl-heptosyl-kdo2-lipidA [periplasm]
   Genes: WP_037481989.1

19. 4-amino-4-deoxy-L-arabinotransferase (LPS lipid A modification, periplasmic face of membrane)) (LA4NTGM1pp)
   Undecaprenyl phosphate-4-amino-4-deoxy-L-arabinose + Heptosyl-glucosyl-heptosyl-heptosyl-kdo2-lipidA -> Undecaprenyl phosphate + 4-Amino-4-deoxy-L-arabinose modified core oligosaccharide lipid A (G. metallireducens, variant 1)  (periplasm)
   Genes: WP_051631561.1

20. G. metallireducens core lipid A transport via ABC system (periplasm to extracellular) (GM1LIPAabctex)
   ATP [cytosol] + H2O [cytosol] + 4-Amino-4-deoxy-L-arabinose modified core oligosaccharide lipid A (G. metallireducens, variant 1) [periplasm] -> ADP [cytosol] + H+ [cytosol] + Phosphate [cytosol] + 4-Amino-4-deoxy-L-arabinose modified core oligosaccharide lipid A (G. metallireducens, variant 1) [extracellular space]

21. Undecaprenyl phosphate transport (cytoplasm to periplasm) (UDCPPtppi)
   Undecaprenyl phosphate [periplasm] -> Undecaprenyl phosphate [cytosol]

22. Lipid A transport via ABC system (periplasm) (LIPAabcpp)
   ATP [cytosol] + H2O [cytosol] + KDO(2)-lipid (A) [cytosol] -> ADP [cytosol] + H+ [cytosol] + Phosphate [cytosol] + KDO(2)-lipid (A) [periplasm]
   Genes: WP_037481989.1 or WP_051631637.1

23. Phosphoethanolamine transferase (c-C16:1) (PETNT161pp)
   KDO(2)-lipid (A) + Phosphatidylethanolamine (dihexadec-9enoyl, n-C16:1) -> 1,2-Diacyl-sn-glycerol (dihexadec-9-enoyl, n-C16:1) + Phosphoethanolamine KDO(2)-lipid (A)  (periplasm)
   Genes: WP_051631554.1 or WP_081837979.1

24. Phosphoethanolamine lipid A transport via vector (periplasm to extracellular) (ENLIPAtex)
   Phosphoethanolamine KDO(2)-lipid (A) [periplasm] -> Phosphoethanolamine KDO(2)-lipid (A) [extracellular space]

25. Phosphoethanolamine transferase (c-C16:1) (PETNT181pp)
   KDO(2)-lipid (A) + Phosphatidylethanolamine (dioctadec-11-enoyl, n-C18:1) -> 1,2-Diacyl-sn-glycerol (dioctadec-11-enoyl, n-C18:1) + Phosphoethanolamine KDO(2)-lipid (A)  (periplasm)
   Genes: WP_051631554.1 or WP_081837979.1

26. Sedoheptulose 7-phosphate isomerase (S7PI), EC 5.3.1.28
   Sedoheptulose 7-phosphate -> D-Glycero-D-manno-heptose 7-phosphate  (cytosol)
   Genes: WP_037478432.1 or WP_037481085.1

27. D-glycero-D-manno-heptose 7-phosphate kinase (GMHEPK)
   ATP + D-Glycero-D-manno-heptose 7-phosphate -> ADP + D-Glycero-D-manno-heptose 1,7-bisphosphate + H+  (cytosol)
   Genes: WP_037485104.1 or WP_051632253.1

28. D-glycero-D-manno-heptose 1,7-bisphosphate phosphatase (GMHEPPA)
   D-Glycero-D-manno-heptose 1,7-bisphosphate + H2O -> D-Glycero-D-manno-heptose 1-phosphate + Phosphate  (cytosol)

29. D-glycero-D-manno-hepose 1-phosphate adenyltransferase (GMHEPAT), EC 2.7.7.70
   ATP + D-Glycero-D-manno-heptose 1-phosphate + H+ -> ADP-D-glycero-D-manno-heptose + Diphosphate  (cytosol)
   Genes: WP_037485104.1 or WP_051632253.1

30. ADP-D-glycero-D-manno-heptose epimerase (AGMHE), EC 5.1.3.20
   ADP-D-glycero-D-manno-heptose -> ADP-L-glycero-D-manno-heptose  (cytosol)
   Genes: WP_037485263.1

31. UDP-glucuronate C-4'' decarboxylase (UDPGDC), EC 1.1.1.305
   NAD+ + UDP-D-glucuronate -> CO2 + NADH + UDP-4-keto-pyranose  (cytosol)

32. UDP-4''-ketopentose:UDP-4-amino-4-deoxy-L-arabinose aminotransferase (UDPKAAT), EC 2.6.1.87
   L-Glutamate + UDP-4-keto-pyranose <-> 2-Oxoglutarate + Uridine 5''-diphospho-{beta}-4-deoxy-4-amino-L-arabinose  (cytosol)
   Genes: WP_051631908.1 or WP_051632016.1

33. Transport (cytoplasm to periplasm) (ULA4Ntppi)
   Undecaprenyl phosphate-4-amino-4-deoxy-L-arabinose [cytosol] -> Undecaprenyl phosphate-4-amino-4-deoxy-L-arabinose [periplasm]

Genes: WP_037485263.1, WP_037479764.1, WP_037479950.1, WP_051631640.1, WP_037481989.1, WP_037485104.1, WP_051632253.1, WP_037477376.1, WP_051632331.1, WP_037477657.1, WP_037482521.1, WP_037485392.1, WP_051631561.1, WP_051631637.1, WP_037477738.1, WP_051631432.1, WP_051631554.1, WP_081837979.1, WP_037478432.1, WP_037481085.1, WP_051631462.1, WP_037477742.1, WP_037477740.1, WP_037481750.1, WP_051631908.1, WP_051632016.1, WP_037480286.1, WP_037484233.1